# Butanoate metabolism - Mycolicibacterium sediminis
KEGG pathway msei00650
Organism: Mycolicibacterium sediminis (Prokaryotes > Bacteria > Actinomycetota > Mycolicibacterium)
Genes are placed on KEGG's reference pathway by orthology. The organism may not use every step.
Class: Metabolism > Carbohydrate metabolism

[GABA (gamma-Aminobutyrate) shunt (module M00027, complete in this genome)]
Step 1: L-Glutamate => 4-Aminobutanoate. L-Glutamate <=> 4-Aminobutanoate + CO2 (R00261, EC 4.1.1.15). Catalysed by glutamate decarboxylase: MSEDJ_24880.
Step 2: 4-Aminobutanoate <=> Succinate semialdehyde. 4-Aminobutanoate + 2-Oxoglutarate <=> Succinate semialdehyde + L-Glutamate (R01648, EC 2.6.1.19). Catalysed by 4-aminobutyrate aminotransferase: MSEDJ_16180; 4-aminobutyrate aminotransferase / (S)-3-amino-2-methylpropionate transaminase / 5-aminovalerate transaminase: gabT (MSEDJ_36760).
Step 3: Succinate semialdehyde => Succinate. Succinate semialdehyde + NAD+ + H2O <=> Succinate + NADH + H+ (R00713, EC 1.2.1.16). Catalysed by succinate-semialdehyde dehydrogenase / glutarate-semialdehyde dehydrogenase: MSEDJ_58490, gabD2_2 (MSEDJ_58650), MSEDJ_15620, MSEDJ_15670, MSEDJ_15890, MSEDJ_26040, MSEDJ_43280. Alternatively: Succinate semialdehyde + NADP+ + H2O <=> Succinate + NADPH + H+ (R00714, EC 1.2.1.16, 1.2.1.79). Catalysed by succinate-semialdehyde dehydrogenase / glutarate-semialdehyde dehydrogenase: MSEDJ_58490, gabD2_2, MSEDJ_15620, MSEDJ_15670, MSEDJ_15890, MSEDJ_26040, MSEDJ_43280.

[Ketone body biosynthesis, acetyl-CoA => acetoacetate/3-hydroxybutyrate/acetone (module M00088, partly present)]
Step 1: Acetyl-CoA <=> Acetoacetyl-CoA. 2 Acetyl-CoA <=> CoA + Acetoacetyl-CoA (R00238, EC 2.3.1.16, 2.3.1.9). Catalysed by acetyl-CoA C-acetyltransferase: MSEDJ_00210, MSEDJ_01800, MSEDJ_02120, fadA6 (MSEDJ_02310), MSEDJ_58400, MSEDJ_59320, MSEDJ_04250, MSEDJ_16260, MSEDJ_31900, MSEDJ_31930, MSEDJ_42110, MSEDJ_51830, MSEDJ_55330.
Step 2: Acetoacetyl-CoA + Acetyl-CoA => (S)-3-Hydroxy-3-methylglutaryl-CoA. Reaction R01978. No gene is listed for this step.
Step 3: (S)-3-Hydroxy-3-methylglutaryl-CoA => Acetoacetate + Acetyl-CoA. (S)-3-Hydroxy-3-methylglutaryl-CoA <=> Acetyl-CoA + Acetoacetate (R01360, EC 4.1.3.4). Catalysed by hydroxymethylglutaryl-CoA lyase: MSEDJ_29450.
Step 4: Acetoacetate <=> (R)-3-Hydroxybutanoate. (R)-3-Hydroxybutanoate + NAD+ <=> Acetoacetate + NADH + H+ (R01361, EC 1.1.1.30). Catalysed by 3-hydroxybutyrate dehydrogenase: MSEDJ_02450.
Step 5: From the product of step 3: Acetoacetate => Acetone. Reaction R01366. No gene is listed for this step.

[Further reactions]
* Acetoacetate => Acetoacetyl-CoA. ATP + Acetoacetate + CoA <=> AMP + Diphosphate + Acetoacetyl-CoA (R01357, EC 6.2.1.16). Catalysed by acetoacetyl-CoA synthetase: MSEDJ_18330.
* Propan-2-ol <=> Acetone. Propan-2-ol + NAD+ <=> Acetone + NADH + H+ (R10703, EC 1.1.1.-). Catalysed by NAD+-dependent secondary alcohol dehydrogenase Adh1: MSEDJ_36360.
* Succinate <=> Fumarate. Quinone + Succinate <=> Hydroquinone + Fumarate (R02164, EC 1.3.5.1). Catalysed by succinate dehydrogenase flavoprotein subunit: sdhA_1 (MSEDJ_16430), sdhA_2 (MSEDJ_26130); succinate dehydrogenase iron-sulfur subunit: MSEDJ_16420, sdhB (MSEDJ_26120); succinate dehydrogenase cytochrome b subunit: sdhC (MSEDJ_26150); succinate dehydrogenase membrane anchor subunit: MSEDJ_26140.
* (R)-Malate <=> Pyruvate. (R)-Malate + NAD+ <=> Pyruvate + CO2 + NADH + H+ (R00215, EC 1.1.1.83). Catalysed by tartrate dehydrogenase/decarboxylase / D-malate dehydrogenase: MSEDJ_28690.
* Pyruvate => (S)-2-Acetolactate. (S)-2-Acetolactate + CO2 <=> 2 Pyruvate (R00226, EC 2.2.1.6). Catalysed by acetolactate synthase I/II/III large subunit: MSEDJ_03520, alsS (MSEDJ_11740), ilvB (MSEDJ_33000), MSEDJ_47660, MSEDJ_26830; acetolactate synthase I/III small subunit: ilvH (MSEDJ_33010).
* (S)-2-Acetolactate => (R)-Acetoin. (S)-2-Acetolactate <=> (R)-Acetoin + CO2 (R02948, EC 4.1.1.5). Catalysed by acetolactate decarboxylase: alsD (MSEDJ_11750).
* (R)-Acetoin <=> (R,R)-Butane-2,3-diol. (R,R)-Butane-2,3-diol + NAD+ <=> (R)-Acetoin + NADH + H+ (R02946, EC 1.1.1.4). Catalysed by (R,R)-butanediol dehydrogenase / meso-butanediol dehydrogenase / diacetyl reductase: MSEDJ_52840; meso-butanediol dehydrogenase / (S,S)-butanediol dehydrogenase / diacetyl reductase: MSEDJ_52830.
* Diacetyl => (R)-Acetoin. (R)-Acetoin + NAD+ <=> Diacetyl + NADH + H+ (R02855, EC 1.1.1.303). Catalysed by (R,R)-butanediol dehydrogenase / meso-butanediol dehydrogenase / diacetyl reductase: MSEDJ_52840; meso-butanediol dehydrogenase / (S,S)-butanediol dehydrogenase / diacetyl reductase: MSEDJ_52830.
* Diacetyl => (S)-Acetoin. Diacetyl + NADH + H+ <=> (S)-Acetoin + NAD+ (R09078, EC 1.1.1.304). Catalysed by meso-butanediol dehydrogenase / (S,S)-butanediol dehydrogenase / diacetyl reductase: MSEDJ_52830; meso-butanediol dehydrogenase / (S,S)-butanediol dehydrogenase / diacetyl reductase: MSEDJ_11110, MSEDJ_47450.
* (S)-Acetoin <=> (S,S)-Butane-2,3-diol. (S,S)-Butane-2,3-diol + NAD+ <=> (S)-Acetoin + NADH + H+ (R03707, EC 1.1.1.76). Catalysed by meso-butanediol dehydrogenase / (S,S)-butanediol dehydrogenase / diacetyl reductase: MSEDJ_52830; meso-butanediol dehydrogenase / (S,S)-butanediol dehydrogenase / diacetyl reductase: MSEDJ_11110, MSEDJ_47450.
* Pyruvate => Acetyl-CoA. 2 Reduced ferredoxin + Acetyl-CoA + CO2 + 2 H+ <=> 2 Oxidized ferredoxin + Pyruvate + CoA (R01196, EC 1.2.7.11). Catalysed by 2-oxoglutarate/2-oxoacid ferredoxin oxidoreductase subunit alpha: MSEDJ_49000; 2-oxoglutarate/2-oxoacid ferredoxin oxidoreductase subunit beta: orB (MSEDJ_48990).
* Butanal => Butanoyl-CoA. Butanal + CoA + NAD+ <=> Butanoyl-CoA + NADH + H+ (R01172, EC 1.2.1.10). Catalysed by acetaldehyde dehydrogenase: mhpF (MSEDJ_01980).
* Crotonoyl-CoA <=> (S)-3-Hydroxybutanoyl-CoA. (S)-3-Hydroxybutanoyl-CoA <=> Crotonoyl-CoA + H2O (R03026, EC 4.2.1.17). Catalysed by enoyl-CoA hydratase: MSEDJ_55370, MSEDJ_49750, MSEDJ_38260, echA17 (MSEDJ_32650); 3-hydroxyacyl-CoA dehydrogenase / enoyl-CoA hydratase / 3-hydroxybutyryl-CoA epimerase: MSEDJ_00200.
* (S)-3-Hydroxybutanoyl-CoA <=> Acetoacetyl-CoA. (S)-3-Hydroxybutanoyl-CoA + NAD+ <=> Acetoacetyl-CoA + NADH + H+ (R01975, EC 1.1.1.35). Catalysed by 3-hydroxyacyl-CoA dehydrogenase / enoyl-CoA hydratase / 3-hydroxybutyryl-CoA epimerase: MSEDJ_00200.
* (S)-3-Hydroxybutanoyl-CoA <=> Acetoacetyl-CoA. (S)-3-Hydroxybutanoyl-CoA + NADP+ <=> Acetoacetyl-CoA + NADPH + H+ (R01976, EC 1.1.1.157). Catalysed by 3-hydroxybutyryl-CoA dehydrogenase: MSEDJ_10940, fadB2 (MSEDJ_19900).
* (S)-3-Hydroxybutanoyl-CoA <=> (R)-3-Hydroxybutanoyl-CoA (R03276, EC 5.1.2.3). Catalysed by 3-hydroxyacyl-CoA dehydrogenase / enoyl-CoA hydratase / 3-hydroxybutyryl-CoA epimerase: MSEDJ_00200.
* Maleic acid <=> Fumarate (R01087, EC 5.2.1.1). Catalysed by maleate isomerase: MSEDJ_13320.
* meso-2,3-Butanediol <=> (S)-Acetoin. meso-2,3-Butanediol + NAD+ <=> (S)-Acetoin + NADH + H+ (R10504, EC 1.1.1.-). Catalysed by (R,R)-butanediol dehydrogenase / meso-butanediol dehydrogenase / diacetyl reductase: MSEDJ_52840.
* meso-2,3-Butanediol <=> (R)-Acetoin. meso-2,3-Butanediol + NAD+ <=> (R)-Acetoin + NADH + H+ (R10505, EC 1.1.1.-). Catalysed by meso-butanediol dehydrogenase / (S,S)-butanediol dehydrogenase / diacetyl reductase: MSEDJ_52830; meso-butanediol dehydrogenase / (S,S)-butanediol dehydrogenase / diacetyl reductase: MSEDJ_11110, MSEDJ_47450.

[Compounds on the reference map, across all species]
Pyruvate; Acetyl-CoA; L-Glutamate; 2-Oxoglutarate; Succinate; Succinyl-CoA; Fumarate; Methanol; Butanoyl-CoA; Acetoacetate; Acetone; Succinate semialdehyde; Butanoic acid; Acetoacetyl-CoA; 4-Aminobutanoate; (S)-3-Hydroxy-3-methylglutaryl-CoA; (R)-Malate; Diacetyl; (R)-Acetoin; Crotonoyl-CoA; 4-Hydroxybutanoic acid; (R)-3-Hydroxybutanoate; (S)-3-Hydroxybutanoyl-CoA; Maleic acid; Butanal; (S)-Acetoin; Propan-2-ol; Vinylacetyl-CoA; Glutaconyl-1-CoA; Butanoylphosphate; 2-Hydroxyglutarate; (R,R)-Butane-2,3-diol; (S,S)-Butane-2,3-diol; 2-Hydroxyglutaryl-CoA; (R)-3-Hydroxybutanoyl-CoA; (R)-3-((R)-3-Hydroxybutanoyloxy)butanoate; (S)-2-Acetolactate; 1-Butanol; Poly-beta-hydroxybutyrate; 3-Butynoate; 3-Butyn-1-al; 3-Butyn-1-ol; 4-Hydroxybutyryl-CoA; Methyl acetate; meso-2,3-Butanediol; Propane; Butane

[Modules complete in this genome]
* GABA (gamma-Aminobutyrate) shunt (M00027)

[Related pathways]
* Glycolysis / Gluconeogenesis; Citrate cycle (TCA cycle); Alanine, aspartate and glutamate metabolism; Arginine and proline metabolism; Pyruvate metabolism; Vitamin B6 metabolism
